Organism: Chelatococcus caeni. Proteins placed by automatic annotation (unreviewed entries).

Sub-pathway: GDP-L-fucose from GDP-alpha-D-mannose
Step 2 of 2: GDP-L-fucose synthase (EC 1.1.1.271). Genes: fcl (GGR16_003612, A0A840BZ05)
  GDP-beta-L-fucose + NADP(+) = GDP-4-dehydro-alpha-D-rhamnose + NADPH + H(+) [RHEA:18885]

Pathway: GDP-L-fucose biosynthesis via de novo pathway (nucleotide-sugar biosynthesis) in Chelatococcus caeni.
